Tropane, piperidine and pyridine alkaloid biosynthesis - Coccomyxa subellipsoidea
KEGG pathway csl00960
Organism: Coccomyxa subellipsoidea (Eukaryotes > Plants > Green algae > Trebouxiophyceae)
Projected from a reference pathway through KEGG orthologs, so not all of it need apply to this organism.
Class: Metabolism > Biosynthesis of other secondary metabolites

Reactions:
Cadaverine => 5-Aminopentanal. Cadaverine + H2O + Oxygen <=> 5-Aminopentanal + Ammonia + Hydrogen peroxide (R06740, EC 1.4.3.21). Catalysed by primary-amine oxidase: COCSUDRAFT_28332, COCSUDRAFT_29142, COCSUDRAFT_45839.
L-Phenylalanine <=> Phenylpyruvate. L-Phenylalanine + 2-Oxoglutarate <=> Phenylpyruvate + L-Glutamate (R00694, EC 2.6.1.1, 2.6.1.9). Catalysed by aspartate aminotransferase, chloroplastic: COCSUDRAFT_26357; histidinol-phosphate aminotransferase: COCSUDRAFT_20907; aspartate aminotransferase, cytoplasmic: COCSUDRAFT_54664; aspartate aminotransferase, mitochondrial: COCSUDRAFT_18195; bifunctional aspartate aminotransferase and glutamate/aspartate-prephenate aminotransferase: COCSUDRAFT_66020.
N-Methylputrescine => 1-Methylpyrrolinium. N-Methylputrescine + Oxygen + H+ <=> 1-Methylpyrrolinium + Hydrogen peroxide + Ammonia (R04027, EC 1.4.3.21). Catalysed by primary-amine oxidase: COCSUDRAFT_28332, COCSUDRAFT_29142, COCSUDRAFT_45839.
Tropinone => Tropine. Tropine + NADP+ <=> Tropinone + NADPH + H+ (R02832, EC 1.1.1.206). Catalysed by tropinone reductase I: COCSUDRAFT_11248.
